Organism: Oropetium thomaeum
Source: MapMan bin assignment (PLAZA 5.0)

Genes assigned to this bin (1):
- Ot_Chr10_g26650

MapMan bin: Cell cycle organisation > mitosis and meiosis > meiotic recombination > meiotic crossover > FIGL1-FLIP meiotic crossover regulator complex > ATPase component FIGL1
Identifier: 13.3.5.5.5.1
Parent bin: Cell cycle organisation > mitosis and meiosis > meiotic recombination > meiotic crossover > FIGL1-FLIP meiotic crossover regulator complex
